Cutin, suberine and wax biosynthesis - Nocardioides coralli
KEGG pathway ncq00073
Organism: Nocardioides coralli (Prokaryotes > Bacteria > Actinomycetota > Nocardioides)
Derived from the reference map by orthology, which does not show that the pathway is active here.
Class: Metabolism > Lipid metabolism

Reactions
Long-chain acyl-CoA + Primary alcohol => Wax ester. Long-chain acyl-CoA + Long-chain alcohol <=> CoA + Wax ester (R13459, EC 2.3.1.75). Catalysed by wax synthase / diacylglycerol O-acyltransferase: K6T13_03420, K6T13_13155, K6T13_13395.
Long-chain acyl-CoA => Long-chain alcohol. Long-chain acyl-CoA + 2 NADPH + 2 H+ <=> Long-chain alcohol + 2 NADP+ + CoA (R10104, EC 1.2.1.84). Catalysed by alcohol-forming fatty acyl-CoA reductase: K6T13_10060.
